# IGFBP4
Organism: Homo sapiens

Predicted complexes listed under this subunit:
- IGF2, IGFBP2, IGFBP4 [hu.MAP3]
- IGFBP4, RAB41, RAB6C [hu.MAP3]
- IGFBP4, LONP2, FGFBP2 [hu.MAP3]
- IGFBP4, LONP2, FGFBP2, RSPH9 [hu.MAP3]